# Virion - Hepatitis viruses - Haliaeetus leucocephalus (bald eagle)
KEGG pathway hle03272
Organism: Haliaeetus leucocephalus (bald eagle) (Eukaryotes > Animals > Birds > Accipitriformes)
The steps and any description are KEGG's general ones. This genome's genes are matched to them by orthology.
Only part of this genome's gene assignments is listed here.
Class: Genetic Information Processing > Information processing in viruses

Genes
* DPP4 (104833037): dipeptidyl-peptidase 4 [K01278; EC 3.4.14.5]
* EGFR (104840682): epidermal growth factor receptor [K04361; EC 2.7.10.1]
* CLDN18 (104827871): claudin [K06087]
* 104832194: claudin [K06087]
* CLDN2 (104832632): claudin [K06087]
* 104833374: claudin [K06087]
* CLDN11 (104835085): claudin [K06087]
* CLDN1 (104835184): claudin [K06087]
* CLDN16 (104835185): claudin [K06087]
* CLDN12 (104835839): claudin [K06087]
* 104837979: claudin [K06087]
* CLDN10 (104838515): claudin [K06087]
* CLDN14 (104839813): claudin [K06087]
* CLDN34 (104840583): claudin [K06087]
* CLDN5 (104840612): claudin [K06087]
* CLDN20 (104840709): claudin [K06087]
* 104842745: claudin [K06087]
* 104842765: claudin [K06087]
* CLDN4 (104843149): claudin [K06087]
* CLDN3 (104843150): claudin [K06087]
* CLDN23 (104843286): claudin [K06087]
* OCLN (104829114): occludin [K06088]
* HSPG2 (104837984): basement membrane-specific heparan sulfate proteoglycan core protein [K06255]
* CD9 (104836636): CD9 antigen [K06460]
* CD63 (104830290): CD63 antigen [K06497]
* CD81 (104829563): CD81 antigen [K06508]
* LAMP2 (104832671): lysosomal-associated membrane protein 1/2 [K06528]
* LAMP1 (104836883): lysosomal-associated membrane protein 1/2 [K06528]
* EPCAM (104838222): epithelial cell adhesion molecule [K06737]
* TSG101 (104829550): ESCRT-I complex subunit TSG101 [K12183]
* CHMP4B (104841993): charged multivesicular body protein 4A/B [K12194]
* VPS4A (104839322): vacuolar protein-sorting-associated protein 4 [K12196]
* VPS4B (104843198): vacuolar protein-sorting-associated protein 4 [K12196]
* CHMP1B (104834799): charged multivesicular body protein 1 [K12197]
* CHMP1A (104839414): charged multivesicular body protein 1 [K12197]
* PDCD6IP (104841002): programmed cell death 6-interacting protein [K12200]
* SCARB1 (104840935): scavenger receptor class B, member 1 [K13885]
* SLC10A1 (104835970): solute carrier family 10 (sodium/bile acid cotransporter), member 1 [K14341]
* CHMP7 (104828840): charged multivesicular body protein 7 [K15053]
* IST1 (104839310): vacuolar protein sorting-associated protein IST1 [K19476]
* TGOLN2 (104828897): trans-Golgi network integral membrane protein [K27870]
